A KEGG organism pathway
Organism: Yersinia pestis CO92 (biovar Orientalis) (Prokaryotes > Bacteria > Enterobacteria > Yersinia)
Projected from a reference pathway through KEGG orthologs, so not all of it need apply to this organism.

Reactions:
  Benzoyl phosphate => Benzoate. Benzoyl phosphate + H2O <=> Benzoate + Orthophosphate (R01421, EC 3.6.1.7). Catalysed by acylphosphatase: YPO1446.
  Phenol => 4-Hydroxybenzoate. 4-Hydroxybenzoate <=> Phenol + CO2 (R01238, EC 4.1.1.61). Catalysed by flavin prenyltransferase: ubiX (YPO2773).

Name of this pathway: Aminobenzoate degradation - Yersinia pestis CO92 (biovar Orientalis)
KEGG pathway ype00627
Class: Metabolism > Xenobiotics biodegradation and metabolism
